L-homocysteine biosynthesis in Cyclobacterium lianum

Class: Amino-acid biosynthesis. Proteins placed by automatic annotation (unreviewed entries).

Sub-pathway: L-homocysteine from S-adenosyl-L-homocysteine
Step 1 of 1: adenosylhomocysteinase (EC 3.13.2.1). Genes: ahcY (SAMN04488057_106132, A0A1M7NWB3)
  S-adenosyl-L-homocysteine + H2O = L-homocysteine + adenosine [RHEA:21708]
